# glysoja_022919 targets

Organism: Glycine soja
Source: PlantRegMap
Method: promoter scan with the factor's binding motif, no further support

Genes with the motif in their promoter (183):
glysoja_000464, glysoja_000825, glysoja_001167, glysoja_001367, glysoja_001595, glysoja_001680, glysoja_001854, glysoja_002060, glysoja_002807, glysoja_003109, glysoja_003577, glysoja_003899, glysoja_004130, glysoja_004661, glysoja_004716, glysoja_004722, glysoja_005091, glysoja_005308, glysoja_005323, glysoja_005336, glysoja_005670, glysoja_005699, glysoja_005979, glysoja_005980, glysoja_006112,
glysoja_007047, glysoja_007277, glysoja_007388, glysoja_007421, glysoja_007602, glysoja_007643, glysoja_007777, glysoja_007912, glysoja_007971, glysoja_008602, glysoja_008654, glysoja_008867, glysoja_009061, glysoja_009395, glysoja_009403, glysoja_009517, glysoja_009861, glysoja_010464, glysoja_010777, glysoja_011468, glysoja_011485, glysoja_011537, glysoja_011561, glysoja_011795, glysoja_011813,
glysoja_011861, glysoja_011862, glysoja_012138, glysoja_012174, glysoja_012212, glysoja_012640, glysoja_013284, glysoja_013301, glysoja_013443, glysoja_013881, glysoja_014756, glysoja_014962, glysoja_015940, glysoja_016092, glysoja_016890, glysoja_016926, glysoja_017316, glysoja_017371, glysoja_017379, glysoja_017412, glysoja_017460, glysoja_017844, glysoja_017894, glysoja_017999, glysoja_018373,
glysoja_018901, glysoja_019148, glysoja_019539, glysoja_019724, glysoja_019813, glysoja_019830, glysoja_020115, glysoja_020491, glysoja_020532, glysoja_020768, glysoja_020955, glysoja_020965, glysoja_021089, glysoja_022002, glysoja_022003, glysoja_022465, glysoja_022601, glysoja_022634, glysoja_022635, glysoja_023161, glysoja_023398, glysoja_023492, glysoja_024077, glysoja_024183, glysoja_024365,
glysoja_024491, glysoja_024853, glysoja_024928, glysoja_026430, glysoja_026687, glysoja_027126, glysoja_027459, glysoja_027892, glysoja_028370, glysoja_028683, glysoja_028918, glysoja_030684, glysoja_030906, glysoja_031029, glysoja_031169, glysoja_031305, glysoja_031537, glysoja_031881, glysoja_032210, glysoja_032296, glysoja_032387, glysoja_033034, glysoja_033153, glysoja_033279, glysoja_033671,
glysoja_033676, glysoja_033889, glysoja_034665, glysoja_034879, glysoja_035372, glysoja_035576, glysoja_035634, glysoja_036160, glysoja_036230, glysoja_036346, glysoja_036409, glysoja_036745, glysoja_036966, glysoja_037002, glysoja_037471, glysoja_038112, glysoja_038200, glysoja_038285, glysoja_038846, glysoja_039217, glysoja_039381, glysoja_039403, glysoja_039847, glysoja_040109, glysoja_040501,
glysoja_040987, glysoja_040993, glysoja_042769, glysoja_043442, glysoja_044060, glysoja_044070, glysoja_044277, glysoja_044505, glysoja_044587, glysoja_044767, glysoja_045183, glysoja_045649, glysoja_045686, glysoja_045795, glysoja_045828, glysoja_045869, glysoja_046330, glysoja_046897, glysoja_047020, glysoja_047279, glysoja_048117, glysoja_048209, glysoja_048371, glysoja_048880, glysoja_048915,
glysoja_049349, glysoja_049389, glysoja_049432, glysoja_049745, glysoja_050135, glysoja_050216, glysoja_050305, glysoja_050363
